MapMan bin: Carbohydrate metabolism > starch metabolism > degradation > hydrolysis and phosphorolysis > amylase activities > alpha amylase
Species: Zea mays
Database: MapMan bin assignment (MapMan store resource 537)
Identifier: 3.2.3.3.1.1
Parent bin: Carbohydrate metabolism > starch metabolism > degradation > hydrolysis and phosphorolysis > amylase activities

Genes assigned to this bin (7):
Zm00001d020350 LOC100383492 LOC103651265 LOC100283908 LOC542522 LOC100273029 LOC100273593
